Nitrotoluene degradation in Evtepia gabavorus (metagenomic species pangenome msp_0509)
Subsystem of Gut microbiome atlas model msp_0509, a genome-scale metabolic model of Evtepia gabavorus (metagenomic species pangenome msp_0509). It holds 3 reactions.
The model file names no subsystems; reactions are grouped by the subsystem or pathway that their identifiers have in BiGG, VMH, KEGG or MetaCyc, so a group may be only a fragment of its pathway.

1. rxn07804, EC 1.-.-.-
   2 NADPH + 2 H+ + Trinitrotoluene => H2O + 2 NADP + 4-Hydroxylamino-2,6-dinitrotoluene  (cytosol)

2. rxn07807, EC 1.-.-.-
   2 NADH + 2 H+ + Trinitrotoluene => H2O + 2 NAD + 4-Hydroxylamino-2,6-dinitrotoluene  (cytosol)

3. rxn07832, EC 1.-.-.-
   2 NADH + 2 H+ + Trinitrotoluene <=> H2O + 2 NAD + 2-Hydroxylamino-4,6-dinitrotoluene  (cytosol)